# D-Amino acid metabolism - Sediminispirochaeta smaragdinae
KEGG pathway ssm00470
Organism: Sediminispirochaeta smaragdinae (Prokaryotes > Bacteria > Spirochaetota > Sediminispirochaeta)
Projected from a reference pathway through KEGG orthologs, so not all of it need apply to this organism.
Class: Metabolism > Metabolism of other amino acids

## Reactions
  L-Alanine <=> D-Alanine (R00401, EC 5.1.1.1). Catalysed by alanine racemase: Spirs_1047, Spirs_1355.
  D-Alanine => D-Alanyl-D-alanine. ATP + 2 D-Alanine <=> ADP + Orthophosphate + D-Alanyl-D-alanine (R01150, EC 6.3.2.4). Catalysed by D-alanine-D-alanine ligase: Spirs_2895.
  L-Aspartate <=> D-Aspartate (R00491, EC 5.1.1.13). Catalysed by aspartate racemase: Spirs_3232.
  D-Glutamate => UDP-N-acetylmuramoyl-L-alanyl-D-glutamate. ATP + UDP-N-acetylmuramoyl-L-alanine + D-Glutamate <=> ADP + Orthophosphate + UDP-N-acetylmuramoyl-L-alanyl-D-glutamate (R02783, EC 6.3.2.9). Catalysed by UDP-N-acetylmuramoylalanine--D-glutamate ligase: Spirs_2887.
  N-Acetyl-D-glutamate <=> N-Acetyl-L-glutamate (R13097, EC 5.1.1.25). Catalysed by L-Ala-D/L-Glu epimerase / N-acetyl-D-glutamate racemase: Spirs_1150, Spirs_2764, Spirs_3979.
  L-Glutamate <=> D-Glutamate (R00260, EC 5.1.1.3). Catalysed by glutamate racemase: Spirs_2467.
  meso-2,6-Diaminoheptanedioate => L-Lysine. meso-2,6-Diaminoheptanedioate <=> L-Lysine + CO2 (R00451, EC 4.1.1.20). Catalysed by diaminopimelate decarboxylase: Spirs_1460.
